Thiamine diphosphate biosynthesis in Stutzerimonas degradans

Class: Cofactor biosynthesis. Proteins placed by automatic annotation (unreviewed entries).

Sub-pathway: thiamine phosphate from 4-amino-2-methyl-5-diphosphomethylpyrimidine and 4-methyl-5-(2-phosphoethyl)-thiazole
Step 1 of 1: thiamine phosphate synthase (EC 2.5.1.3). Genes: thiE (CXK95_05315, A0A4P9E3Q1)
  4-methyl-5-(2-phosphooxyethyl)-thiazole + 4-amino-2-methyl-5-(diphosphooxymethyl)pyrimidine + H(+) = thiamine phosphate + diphosphate [RHEA:22328]
  2-(2-carboxy-4-methylthiazol-5-yl)ethyl phosphate + 4-amino-2-methyl-5-(diphosphooxymethyl)pyrimidine + 2 H(+) = thiamine phosphate + CO2 + diphosphate [RHEA:47848]
  2-[(2R,5Z)-2-carboxy-4-methylthiazol-5(2H)-ylidene]ethyl phosphate + 4-amino-2-methyl-5-(diphosphooxymethyl)pyrimidine + 2 H(+) = thiamine phosphate + CO2 + diphosphate [RHEA:47844]

Sub-pathway: thiamine diphosphate from thiamine phosphate
Step 1 of 1: thiamine-phosphate kinase (EC 2.7.4.16). Genes: thiL (CXK95_04155, A0A8E2QJ02)
  thiamine phosphate + ATP = thiamine diphosphate + ADP [RHEA:15913]

Not placed at a step:
Member: tRNA uracil 4-sulfurtransferase (EC 2.8.1.4). Genes: thiI (CXK95_06190, A0A8E2QEH5)
  [ThiI sulfur-carrier protein]-S-sulfanyl-L-cysteine + a uridine in tRNA + 2 reduced [2Fe-2S]-[ferredoxin] + ATP + H(+) = [ThiI sulfur-carrier protein]-L-cysteine + a 4-thiouridine in tRNA + 2 oxidized [2Fe-2S]-[ferredoxin] + AMP + diphosphate [RHEA:24176]
  [ThiS sulfur-carrier protein]-C-terminal Gly-Gly-AMP + S-sulfanyl-L-cysteinyl-[cysteine desulfurase] + AH2 = [ThiS sulfur-carrier protein]-C-terminal-Gly-aminoethanethioate + L-cysteinyl-[cysteine desulfurase] + A + AMP + 2 H(+) [RHEA:43340]
Member: phosphomethylpyrimidine synthase (EC 4.1.99.17). Genes: thiC (CXK95_14250, A0A8E2QC22)
  5-amino-1-(5-phospho-beta-D-ribosyl)imidazole + S-adenosyl-L-methionine = 4-amino-2-methyl-5-(phosphooxymethyl)pyrimidine + CO + 5'-deoxyadenosine + formate + L-methionine + 3 H(+) [RHEA:24840]
Member: thiazole synthase (EC 2.8.1.10). Genes: thiG (CXK95_14695, A0A1S8EXH5)
  [ThiS sulfur-carrier protein]-C-terminal-Gly-aminoethanethioate + 2-iminoacetate + 1-deoxy-D-xylulose 5-phosphate = [ThiS sulfur-carrier protein]-C-terminal Gly-Gly + 2-[(2R,5Z)-2-carboxy-4-methylthiazol-5(2H)-ylidene]ethyl phosphate + 2 H2O + H(+) [RHEA:26297]
Other members. Genes: CXK95_05310 (A0A4P9E051), thiO (CXK95_03640, A0A8E2U2V7)
